Lipid metabolism > fatty acid biosynthesis > mitochondrial fatty acid synthase (mtFAS) system > malonyl-CoA synthetase (mtMCS)
Olea europaea, MapMan bin assignment (PLAZA 5.0)

Identifier: 5.1.5.3
Parent bin: Lipid metabolism > fatty acid biosynthesis > mitochondrial fatty acid synthase (mtFAS) system

Genes assigned to this bin (2):
- Oeu000461.2
- Oeu033511.1
